Thymidylate biosynthesis in Paeniclostridium sordellii AM370

Genome GCF_002865995.1 (Clostridia); 5 of 7 orthologous groups present.

- NrdD, Anaerobic ribonucleoside-triphosphate reductase (COG1328; EC 1.1.98.6): RSJ16_RS01000 (WP_101509378.1, 783 aa), RSJ16_RS02500 (WP_021127306.1, 709 aa)
  a ribonucleoside 5'-triphosphate + formate + H(+) = a 2'-deoxyribonucleoside 5'-triphosphate + CO2 + H2O
- Dut, dUTP pyrophosphatase (dUTPase) (COG0756; EC 3.6.1.23): RSJ16_RS08135 (WP_054629746.1, 162 aa), RSJ16_RS16160 (WP_021127634.1, 214 aa)
  dUTP + H2O = dUMP + diphosphate + H(+)
- Dut2, Dimeric dUTPase (COG4508; EC 3.6.1.23): RSJ16_RS07335 (WP_101508534.1, 171 aa)
  dUTP + H2O = dUMP + diphosphate + H(+)
- ThyX, Thymidylate synthase, FAD-dependent (COG1351; EC 2.1.1.148): RSJ16_RS00685 (WP_021127545.1, 252 aa)
  dUMP + (6R)-5,10-methylene-5,6,7,8-tetrahydrofolate + NADPH + H(+) = dTMP + (6S)-5,6,7,8-tetrahydrofolate + NADP(+)
- Tmk, Thymidylate kinase (COG0125; EC 2.7.4.9): RSJ16_RS01095 (WP_057546795.1, 229 aa)
  dTMP + ATP = dTDP + ADP
Not found in this genome: Dcd (COG0717), ThyA (COG0207)
